Histidine metabolism - Micromonas commoda
KEGG pathway mis00340
Organism: Micromonas commoda (Eukaryotes > Plants > Green algae > Mamiellophyceae)
Projected from a reference pathway through KEGG orthologs, so not all of it need apply to this organism.
Class: Metabolism > Amino acid metabolism

[Histidine biosynthesis, PRPP => histidine (module M00026, partly present)]
Step 1: 5-Phospho-alpha-D-ribose 1-diphosphate <=> 1-(5-Phospho-D-ribosyl)-ATP. 1-(5-Phospho-D-ribosyl)-ATP + Diphosphate <=> ATP + 5-Phospho-alpha-D-ribose 1-diphosphate (R01071, EC 2.4.2.17). Catalysed by ATP phosphoribosyltransferase: HISG (MICPUN_54948).
Step 2: 1-(5-Phospho-D-ribosyl)-ATP => Phosphoribosyl-AMP. 1-(5-Phospho-D-ribosyl)-ATP + H2O <=> Phosphoribosyl-AMP + Diphosphate (R04035, EC 3.6.1.31). Catalysed by phosphoribosyl-AMP cyclohydrolase / phosphoribosyl-ATP pyrophosphohydrolase: MICPUN_84451.
Step 3: Phosphoribosyl-AMP => 5-(5-Phospho-D-ribosylaminoformimino)-1-(5-phosphoribosyl)-imidazole-4-carboxamide. Phosphoribosyl-AMP + H2O <=> 5-(5-Phospho-D-ribosylaminoformimino)-1-(5-phosphoribosyl)-imidazole-4-carboxamide (R04037, EC 3.5.4.19). Catalysed by phosphoribosyl-AMP cyclohydrolase / phosphoribosyl-ATP pyrophosphohydrolase: MICPUN_84451.
Step 4: 5-(5-Phospho-D-ribosylaminoformimino)-1-(5-phosphoribosyl)-imidazole-4-carboxamide <=> N-(5'-Phospho-D-1'-ribulosylformimino)-5-amino-1-(5''-phospho-D-ribosyl)-4-imidazolecarboxamide (R04640, EC 5.3.1.16). Catalysed by phosphoribosylformimino-5-aminoimidazole carboxamide ribotide isomerase: MICPUN_56350.
Step 5: N-(5'-Phospho-D-1'-ribulosylformimino)-5-amino-1-(5''-phospho-D-ribosyl)-4-imidazolecarboxamide => D-erythro-1-(Imidazol-4-yl)glycerol 3-phosphate. N-(5'-Phospho-D-1'-ribulosylformimino)-5-amino-1-(5''-phospho-D-ribosyl)-4-imidazolecarboxamide + L-Glutamine <=> D-erythro-1-(Imidazol-4-yl)glycerol 3-phosphate + 1-(5'-Phosphoribosyl)-5-amino-4-imidazolecarboxamide + L-Glutamate (R04558, EC 4.3.2.10). Catalysed by imidazole glycerol-phosphate synthase: MICPUN_87151.
Step 6: D-erythro-1-(Imidazol-4-yl)glycerol 3-phosphate => 3-(Imidazol-4-yl)-2-oxopropyl phosphate. Reaction R03457. No gene is listed for this step.
Step 7: 3-(Imidazol-4-yl)-2-oxopropyl phosphate <=> L-Histidinol phosphate. L-Histidinol phosphate + 2-Oxoglutarate <=> 3-(Imidazol-4-yl)-2-oxopropyl phosphate + L-Glutamate (R03243, EC 2.6.1.9). Catalysed by histidinol-phosphate aminotransferase: HIS8 (MICPUN_107360).
Step 8: L-Histidinol phosphate => L-Histidinol. L-Histidinol phosphate + H2O <=> L-Histidinol + Orthophosphate (R03013, EC 3.1.3.15). Catalysed by inositol-phosphate phosphatase / L-galactose 1-phosphate phosphatase / histidinol-phosphatase: MICPUN_108257.
Step 9: L-Histidinol => L-Histidinal. L-Histidinol + NAD+ <=> L-Histidinal + NADH + H+ (R03012, EC 1.1.1.23). Catalysed by histidinol dehydrogenase: MICPUN_89073.
Step 10: L-Histidinal => L-Histidine. L-Histidinal + H2O + NAD+ <=> L-Histidine + NADH + H+ (R01163, EC 1.1.1.23). Catalysed by histidinol dehydrogenase: MICPUN_89073.

[Further reactions]
  L-Glutamate + L-Cysteine => gamma-L-Glutamyl-L-cysteine. ATP + L-Glutamate + L-Cysteine <=> ADP + Orthophosphate + gamma-L-Glutamyl-L-cysteine (R00894, EC 6.3.2.2). Catalysed by glutamate---cysteine ligase: MICPUN_84113.
  Imidazole-4-acetaldehyde => Imidazole-4-acetate. Imidazole-4-acetaldehyde + NAD+ + H2O <=> Imidazole-4-acetate + NADH + H+ (R04065, EC 1.2.1.3). Catalysed by aldehyde dehydrogenase (NAD+): ALDH (MICPUN_113300), MICPUN_81136.
  Carnosine => beta-Alanyl-N(pi)-methyl-L-histidine. S-Adenosyl-L-methionine + Carnosine <=> S-Adenosyl-L-homocysteine + beta-Alanyl-N(pi)-methyl-L-histidine (R02144, EC 2.1.1.22). Catalysed by carnosine N-methyltransferase: MICPUN_97395.
